Fructose and mannose metabolism in Coccidioides posadasii (strain C735)
Subsystem of Path2Models BMID000000140573, a genome-scale metabolic model of Coccidioides posadasii (strain C735). It holds 18 reactions and 19 genes.
The model assigns no subsystems; reactions are grouped by the KEGG pathway of their KEGG reaction, so a group may be only a fragment of its pathway. Arrows are two-way because the pipeline did not curate directions.

1. D-fructose-1,6-bisphosphate D-glyceraldehyde-3-phosphate-lyase (glycerone-phosphate-forming) (MNXR2184_i), EC 4.1.2.13
   D-fructofuranose 1,6-bisphosphate(4-) <=> D-glyceraldehyde 3-phosphate + glycerone phosphate  (intracellular)
   Genes: CPC735_006240 or CPC735_024250
   KEGG R01068, R01070

2. D-glyceraldehyde-3-phosphate aldose-ketose-isomerase (MNXR5115_i), EC 5.3.1.1
   glycerone phosphate <=> D-glyceraldehyde 3-phosphate  (intracellular)
   Genes: CPC735_017410 or CPC735_019930
   KEGG R01015

3. D-Fructose 1-phosphate D-glyceraldehyde-3-phosphate-lyase (MNXR2185_i), EC 4.1.2.13
   D-glyceraldehyde + glycerone phosphate <=> D-fructofuranose 1-phosphate(2-)  (intracellular)
   Genes: CPC735_006240 or CPC735_024250
   KEGG R02568

4. ATP:D-fructose 1-phosphotransferase (MNXR20480_i), EC 2.7.1.3
   H(+) + ADP + D-fructofuranose 1-phosphate(2-) <=> beta-D-fructofuranose + ATP  (intracellular)
   Genes: CPC735_006510
   KEGG R00866

5. D-Glucitol:NAD+ 2-oxidoreductase (MNXR55906_i), EC 1.1.1.12, 1.1.1.14, 1.1.1.15, 1.1.1.9
   H(+) + NADH(2-) + beta-D-fructofuranose <=> D-glucitol + NAD(+)  (intracellular)
   Genes: CPC735_009740
   KEGG R00875

6. D-Mannitol-1-phosphate:NAD+ 5-oxidoreductase (MNXR35749_i), EC 1.1.1.140, 1.1.1.17
   H(+) + NADH(2-) + beta-D-fructofuranose 6-phosphate(2-) <=> NAD(+) + D-sorbitol-6-phosphate  (intracellular)
   Genes: CPC735_019790
   KEGG R00758, R02703

7. ATP:D-fructose 6-phosphotransferase (MNXR35952_i), EC 2.7.1.1, 2.7.1.4
   H(+) + ADP + beta-D-fructofuranose 6-phosphate(2-) <=> beta-D-fructofuranose + ATP  (intracellular)
   Genes: CPC735_024660 or CPC735_053560 or CPC735_073400
   KEGG R00760, R00867

8. Protein-N(pai)-phosphohistidine:sugar N(pai)-phosphotransferase (MNXR59461_i), EC 2.7.1.69
   2 H(+) + Protein histidine + D-fructofuranose 1-phosphate(2-) <=> beta-D-fructofuranose + Protein N(pi)-phospho-L-histidine  (intracellular)
   Genes: CPC735_006510
   KEGG R03232

9. Protein-N(pai)-phosphohistidine:sugar N(pai)-phosphotransferase (MNXR15097_i), EC 2.7.1.69
   2 H(+) + D-mannopyranose 6-phosphate(2-) + Protein histidine <=> D-mannopyranose + Protein N(pi)-phospho-L-histidine  (intracellular)
   Genes: CPC735_024660 or CPC735_053560 or CPC735_073400
   KEGG R02630

10. ATP:D-mannose 6-phosphotransferase (MNXR2949_i), EC 2.7.1.1, 2.7.1.7
   H(+) + D-mannopyranose 6-phosphate(2-) + ADP <=> D-mannopyranose + ATP  (intracellular)
   Genes: CPC735_024660 or CPC735_053560 or CPC735_073400
   KEGG R01326

11. ATP:D-fructose-6-phosphate 1-phosphotransferase (MNXR39694_i), EC 2.7.1.11
   H(+) + D-fructofuranose 1,6-bisphosphate(4-) + ADP <=> ATP + beta-D-fructofuranose 6-phosphate(2-)  (intracellular)
   Genes: CPC735_063930 or CPC735_049100
   KEGG R00756, R04779

12. D-Fructose-1,6-bisphosphate 1-phosphohydrolase (MNXR39683_i), EC 3.1.3.11
   H2O + D-fructofuranose 1,6-bisphosphate(4-) <=> beta-D-fructofuranose 6-phosphate(2-) + phosphate  (intracellular)
   Genes: CPC735_049100 or CPC735_063930
   KEGG R00762, R04780

13. beta-D-fructose-2,6-bisphosphate 2-phosphohydrolase (MNXR35756_i), EC 3.1.3.25, 3.1.3.46
   H2O + beta-D-fructofuranose 2,6-bisphosphate(4-) <=> beta-D-fructofuranose 6-phosphate(2-) + phosphate  (intracellular)
   Genes: CPC735_037370 or CPC735_065960
   KEGG R00763, R02731

14. ATP:D-fructose-6-phosphate 2-phosphotransferase (MNXR33784_i), EC 2.7.1.105, 2.7.1.11
   H(+) + beta-D-fructofuranose 2,6-bisphosphate(4-) + ADP <=> ATP + beta-D-fructofuranose 6-phosphate(2-)  (intracellular)
   Genes: CPC735_040970
   KEGG R02732

15. D-mannose-6-phosphate aldose-ketose-isomerase (MNXR35641_i), EC 5.3.1.8
   beta-D-fructofuranose 6-phosphate(2-) <=> D-mannopyranose 6-phosphate(2-)  (intracellular)
   Genes: CPC735_024980
   KEGG R00772, R01819

16. D-mannose 6-phosphate 1,6-phosphomutase (MNXR4351_i), EC 5.4.2.8
   alpha-D-mannose 1-phosphate(2-) <=> D-mannopyranose 6-phosphate(2-)  (intracellular)
   Genes: CPC735_000940
   KEGG R01818

17. GTP:alpha-D-mannose-1-phosphate guanylyltransferase (MNXR3412_i), EC 2.7.7.13
   H(+) + GTP + alpha-D-mannose 1-phosphate(2-) <=> diphosphate(3-) + GDP-alpha-D-mannose  (intracellular)
   Genes: CPC735_048900 or CPC735_051060
   KEGG R00885

18. GDP:D-mannose-1-phosphate guanylyltransferase (MNXR55693_i), EC 2.7.7.22
   H(+) + GDP-alpha-D-mannose + phosphate <=> H(+) + GDP(2-) + alpha-D-mannose 1-phosphate(2-)  (intracellular)
   Genes: CPC735_048900 or CPC735_051060
   KEGG R00883